L-methionine biosynthesis via de novo pathway in Glarea lozoyensis ATCC 20868

Class: Amino-acid biosynthesis. Proteins placed by automatic annotation (unreviewed entries).

Sub-pathway: L-homoserine from L-aspartate
Step 3 of 3: homoserine dehydrogenase (EC 1.1.1.3). Genes: GLAREA_07508 (S3D3M4)
  L-homoserine + NADP(+) = L-aspartate 4-semialdehyde + NADPH + H(+) [RHEA:15761]

Not placed at a step:
Other members. Genes: GLAREA_08955 (S3DEI6)
